A KEGG organism pathway
Organism: Olleya sp. Bg11-27 (Prokaryotes > Bacteria > Bacteroidota > Olleya)
Genes are placed on KEGG's reference pathway by orthology. The organism may not use every step.

Reaction sequence 1 (genes listed for only part of it):
Step 1: Pyruvate => (R)-2-Methylmalate. Reaction R07399. No gene is listed for this step.
Step 2: (R)-2-Methylmalate <=> 2-Methylmaleate. (R)-2-Methylmalate <=> 2-Methylmaleate + H2O (R03896, EC 4.2.1.35). Catalysed by 3-isopropylmalate/(R)-2-methylmalate dehydratase large subunit: leuC (CW732_02700); 3-isopropylmalate/(R)-2-methylmalate dehydratase small subunit: leuD (CW732_02705).
Step 3: 2-Methylmaleate <=> D-erythro-3-Methylmalate. 2-Methylmaleate + H2O <=> D-erythro-3-Methylmalate (R03898, EC 4.2.1.35). Catalysed by 3-isopropylmalate/(R)-2-methylmalate dehydratase large subunit: leuC; 3-isopropylmalate/(R)-2-methylmalate dehydratase small subunit: leuD.
Step 4: D-erythro-3-Methylmalate <=> 2-Oxobutanoate. 2-Oxobutanoate + CO2 + NADH + H+ <=> D-erythro-3-Methylmalate + NAD+ (R00994, EC 1.1.1.85). Catalysed by 3-isopropylmalate dehydrogenase: leuB (CW732_02710).

Further reactions:
- Pyruvate => (S)-2-Acetolactate. (S)-2-Acetolactate + CO2 <=> 2 Pyruvate (R00226, EC 2.2.1.6). Catalysed by acetolactate synthase I/II/III large subunit: ilvB (CW732_02805); acetolactate synthase I/III small subunit: ilvN (CW732_02800).
- Itaconate <=> Itaconyl-CoA. ATP + Itaconate + CoA <=> ADP + Orthophosphate + Itaconyl-CoA (R02404, EC 6.2.1.5). Catalysed by succinyl-CoA synthetase alpha subunit: CW732_13480; succinyl-CoA synthetase beta subunit: CW732_07865.

The pathway described above: C5-Branched dibasic acid metabolism - Olleya sp. Bg11-27
KEGG pathway oll00660
Class: Metabolism > Carbohydrate metabolism
